A KEGG organism pathway
Organism: Rhinopithecus bieti (black snub-nosed monkey) (Eukaryotes > Animals > Mammals > Primates)
Derived from the reference map by orthology, which does not show that the pathway is active here.

Interactions and regulation (reference wiring, genes placed by orthology):
Key: -> activation, -| inhibition, => induced expression, =| repressed expression, --- binding, -+- dissociation, ..> indirect effect, -/- lost interaction, ... state change.
HSPB1 -| NFKB1/RELA (indirect effect)
GNAQ group (GNAQ, GNA11, GNA14, GNA15) -> PLCB2 group (PLCB2, PLCB1, PLCB4, PLCB3) (indirect effect)
PLCB2 group -> PRKCA/PRKCB/PRKCG via Diacylglycerol
GNAS/GNAL/108541626 [GNAS] -> ADCY1 (indirect effect)
IL1B -> IL1R1/IL1R2
IL1R1/IL1R2 -> NFKB1/RELA (indirect effect)
the complex of CD14 + TLR2/TLR4 -> NFKB1/RELA (indirect effect)
ITGB2/ITGAM -> PIK3R2 group (PIK3R2, PIK3R3, PIK3R1, PIK3CA, PIK3CD, PIK3CB)
PIK3R2 group -> Hydrogen peroxide (indirect effect)
PRDX1 -| Hydrogen peroxide
SERPINB6 group (SERPINB6, SERPINB9, SERPINB13, SERPINB10, 108526335 [SERPINB], 108526363 [SERPINB]) -| CTSG

Genes:
PIK3CA (108532960): LOW QUALITY PROTEIN: phosphatidylinositol 4,5-bisphosphate 3-kinase catalytic subunit alpha isoform [K00922; EC 2.7.1.153]
PIK3CD (108539355): phosphatidylinositol 4,5-bisphosphate 3-kinase catalytic subunit delta isoform isoform X1 [K00922; EC 2.7.1.153]
PIK3CB (108544591): LOW QUALITY PROTEIN: phosphatidylinositol 4,5-bisphosphate 3-kinase catalytic subunit beta isoform [K00922; EC 2.7.1.153]
CTSG (108529494): cathepsin G [K01319; EC 3.4.21.20]
ARG1 (108515698): arginase-1 [K01476; EC 3.5.3.1]
ARG2 (108533719): arginase-2, mitochondrial isoform X1 [K01476; EC 3.5.3.1]
108512689: LOW QUALITY PROTEIN: caspase-3-like [K02187; EC 3.4.22.56]
NFKB1 (108532817): nuclear factor NF-kappa-B p105 subunit isoform X1 [K02580]
PIK3R2 (108534276): phosphatidylinositol 3-kinase regulatory subunit beta [K02649]
PIK3R3 (108535636): phosphatidylinositol 3-kinase regulatory subunit gamma isoform X1 [K02649]
PIK3R1 (108541175): phosphatidylinositol 3-kinase regulatory subunit alpha isoform X1 [K02649]
PRKCA (108517746): protein kinase C alpha type [K02677; EC 2.7.11.13]
TNF (108520255): tumor necrosis factor isoform X1 [K03156]
C8A (108532933): complement component C8 alpha chain [K03997]
C8B (108532932): complement component C8 beta chain [K03998]
C8G (108542878): complement component C8 gamma chain isoform X1 [K03999]
C9 (108515968): complement component C9 [K04000]
PRKACA (108514761): cAMP-dependent protein kinase catalytic subunit alpha [K04345; EC 2.7.11.11]
PRKACB (108527683): cAMP-dependent protein kinase catalytic subunit beta isoform X1 [K04345; EC 2.7.11.11]
PRKACG (108530264): cAMP-dependent protein kinase catalytic subunit gamma [K04345; EC 2.7.11.11]
108540003: cAMP-dependent protein kinase catalytic subunit alpha-like [K04345; EC 2.7.11.11]
IL1R1 (108524091): LOW QUALITY PROTEIN: interleukin-1 receptor type 1 [K04386]
IL1R2 (108524092): interleukin-1 receptor type 2 isoform X1 [K04387]
CD14 (108530826): monocyte differentiation antigen CD14 [K04391]
HSPB1 (108518926): heat shock protein beta-1 [K04455]
IL1B (108541809): interleukin-1 beta [K04519]
GNAS (108541624): guanine nucleotide-binding protein G(s) subunit alpha isoforms XLas isoform X1 [K04632]
108541626: neuroendocrine secretory protein 55 [K04632]
GNAL (108527485): LOW QUALITY PROTEIN: guanine nucleotide-binding protein G(olf) subunit alpha [K04633]
GNAQ (108542641): guanine nucleotide-binding protein G(q) subunit alpha isoform X1 [K04634]
GNA11 (108512657): guanine nucleotide-binding protein subunit alpha-11 [K04635]
GNA14 (108542660): guanine nucleotide-binding protein subunit alpha-14 [K04636]
GNA15 (108512682): guanine nucleotide-binding protein subunit alpha-15 [K04637]
IFNG (108532274): LOW QUALITY PROTEIN: interferon gamma [K04687]
RELA (108543519): transcription factor p65 [K04735]
IL6 (108529326): interleukin-6 isoform X1 [K05405]
IL12A (108514790): interleukin-12 subunit alpha isoform X1 [K05406]
IL12B (108537933): interleukin-12 subunit beta [K05425]
CSF2 (108521977): granulocyte-macrophage colony-stimulating factor [K05427]
IL10 (108535116): interleukin-10 [K05443]
108513563: C-X-C motif chemokine 1/2/3 [K05505]
108515821: C-X-C motif chemokine 1/2/3 [K05505]
108523516: C-X-C motif chemokine 1/2/3 [K05505]
108539234: C-X-C motif chemokine 1/2/3 [K05505]
108539235: C-X-C motif chemokine 1/2/3 [K05505]
LAMC1 (108512695): laminin subunit gamma-1 [K05635]
LAMB1 (108540465): laminin subunit beta-1 [K05636]
LAMA1 (108523928): laminin subunit alpha-1 isoform X1 [K05637]
LAMA2 (108534366): laminin subunit alpha-2 [K05637]
ACTN1 (108533731): alpha-actinin-1 isoform X1 [K05699]
ACTN4 (108539029): alpha-actinin-4 isoform X1 [K05699]
VCL (108516871): LOW QUALITY PROTEIN: vinculin [K05700]
FN1 (108543178): fibronectin isoform X1 [K05717]
PTK2 (108544148): focal adhesion kinase 1 [K05725; EC 2.7.10.2]
PLCB2 (108526885): 1-phosphatidylinositol 4,5-bisphosphate phosphodiesterase beta-2 isoform X1 [K05858; EC 3.1.4.11]
PLCB1 (108527553): 1-phosphatidylinositol 4,5-bisphosphate phosphodiesterase beta-1 [K05858; EC 3.1.4.11]
PLCB4 (108527564): 1-phosphatidylinositol 4,5-bisphosphate phosphodiesterase beta-4 isoform X1 [K05858; EC 3.1.4.11]
PLCB3 (108542252): 1-phosphatidylinositol 4,5-bisphosphate phosphodiesterase beta-3 [K05858; EC 3.1.4.11]
COL1A1 (108516437): collagen alpha-1(I) chain [K06236]
COL1A2 (108517180): LOW QUALITY PROTEIN: collagen alpha-2(I) chain [K06236]
COL4A6 (108522717): collagen alpha-6(IV) chain-like [K06237]
COL4A1 (108527057): LOW QUALITY PROTEIN: collagen alpha-1(IV) chain [K06237]
COL4A2 (108527058): collagen alpha-2(IV) chain [K06237]
COL4A3 (108538728): collagen alpha-3(IV) chain [K06237]
COL4A4 (108538749): collagen alpha-4(IV) chain isoform X1 [K06237]
LAMA5 (108535245): LOW QUALITY PROTEIN: laminin subunit alpha-5 [K06240]
LAMA3 (108536899): laminin subunit alpha-3 [K06240]
LAMA4 (108512065): laminin subunit alpha-4 isoform X1 [K06241]
LAMB2 (108527002): laminin subunit beta-2 [K06243]
LAMB3 (108539549): laminin subunit beta-3 [K06244]
LAMB4 (108540493): laminin, beta 4 [K06245]
LAMC2 (108512736): laminin subunit gamma-2 [K06246]
LAMC3 (108513926): LOW QUALITY PROTEIN: laminin subunit gamma-3 [K06247]
CD1A (108527577): LOW QUALITY PROTEIN: T-cell surface glycoprotein CD1a [K06448]
CD1E (108527582): T-cell surface glycoprotein CD1e, membrane-associated isoform X1 [K06448]
CD1B (108527584): T-cell surface glycoprotein CD1b [K06448]
CD1C (108527585): T-cell surface glycoprotein CD1c isoform X1 [K06448]
CD1D (108527586): antigen-presenting glycoprotein CD1d isoform X1 [K06448]
ITGAM (108528119): integrin alpha-M isoform X1 [K06461]
ITGB2 (108539787): LOW QUALITY PROTEIN: integrin beta-2 [K06464]
108511997: immunoglobulin heavy chain [K06856]
108512001: immunoglobulin heavy chain [K06856]
108519975: immunoglobulin heavy chain [K06856]
108519976: immunoglobulin heavy chain [K06856]
108519983: immunoglobulin heavy chain [K06856]
108519992: immunoglobulin heavy chain [K06856]
108520828: immunoglobulin heavy chain [K06856]
108522153: immunoglobulin heavy chain [K06856]
108524775: immunoglobulin heavy chain [K06856]
RAB5A (108521254): ras-related protein Rab-5A [K07887]
RAB5B (108516054): ras-related protein Rab-5B [K07888]
RAB5C (108518346): ras-related protein Rab-5C [K07889]
RAB7A (108537507): ras-related protein Rab-7a [K07897; EC 3.6.5.2]
RAB7B (108535156): ras-related protein Rab-7b [K07898]
ADCY1 (108534793): adenylate cyclase type 1 isoform X1 [K08041; EC 4.6.1.1]
CXCL8 (108523449): interleukin-8 [K10030]
TLR2 (108529041): toll-like receptor 2 [K10159]
TLR4 (108530054): toll-like receptor 4 isoform X1 [K10160]
NOS2 (108539959): nitric oxide synthase, inducible [K13241; EC 1.14.13.39]
PRDX1 (108535650): peroxiredoxin-1 [K13279; EC 1.11.1.24]
TGFB1 (108536158): transforming growth factor beta-1 isoform X1 [K13375]
TGFB2 (108528282): transforming growth factor beta-2 isoform X1 [K13376]
TGFB3 (108534939): transforming growth factor beta-3 [K13377]
SERPINB6 (108514250): serpin B [K13963]
SERPINB9 (108514251): serpin B [K13963]
108526335: serpin B [K13963]
SERPINB13 (108526343): serpin B [K13963]
108526363: serpin B [K13963]
SERPINB10 (108526365): serpin B [K13963]
PRKCB (108538857): protein kinase C beta type [K19662; EC 2.7.11.13]
PRKCG (108529452): protein kinase C gamma type [K19663; EC 2.7.11.13]
COL3A1 (108524396): LOW QUALITY PROTEIN: collagen alpha-1(III) chain [K19720]

The pathway described above: Amoebiasis - Rhinopithecus bieti (black snub-nosed monkey)
KEGG pathway rbb05146
Class: Human Diseases > Infectious disease: parasitic
